O-Antigen nucleotide sugar biosynthesis - Actinomadura parvosata subsp. kistnae
KEGG pathway noa00541
Organism: Actinomadura parvosata subsp. kistnae (Prokaryotes > Bacteria > Actinomycetota > Nonomuraea)
Genes are placed on KEGG's reference pathway by orthology. The organism may not use every step.
Class: Metabolism > Glycan biosynthesis and metabolism

The O-antigen is a repetitive glycan polymer with a repeat unit of two to six sugar residues, and comprises the outermost and immunogenic domain of the lipopolysaccharide (map00540). Most of the sugar residues are derived from nucleotide sugars and the genes for their biosynthesis seem to be well conserved among Gram-negative bacterial species. They include UDP-sugars synthesized from Glc-1P via UDP-Glc or from GlcNAc-1P via UDP-GlcNAc, GDP-sugars synthesized from Fru-6P via GDP-Man, and dTDP-sugars and CDP-sugars synthesized from Glc-1P via dTDP-Glc and CDP-Glc, respectively. CMP-sugars are also synthesized from UDP-GlcNAc. The O-antigen nucleotide sugar biosynthesis genes often form gene clusters with glycosyltransferase genes and other processing genes such as for translocation and polymerization.

dTDP-L-Rha biosynthesis, Glc-1P => dTDP-L-Rha (module M00793, complete in this genome)
(1) D-Glucose 1-phosphate => dTDP-glucose. dTTP + D-Glucose 1-phosphate <=> Diphosphate + dTDP-glucose (R02328, EC 2.7.7.24). Catalysed by glucose-1-phosphate thymidylyltransferase: BKM31_42815.
(2) dTDP-glucose => dTDP-4-oxo-6-deoxy-D-glucose. dTDP-glucose <=> dTDP-4-oxo-6-deoxy-D-glucose + H2O (R06513, EC 4.2.1.46). Catalysed by dTDP-glucose 4,6-dehydratase: BKM31_06215, BKM31_42810.
(3) dTDP-4-oxo-6-deoxy-D-glucose <=> dTDP-4-dehydro-beta-L-rhamnose (R06514, EC 5.1.3.13). Catalysed by dTDP-4-dehydrorhamnose 3,5-epimerase: BKM31_42800, BKM31_42725.
(4) dTDP-4-dehydro-beta-L-rhamnose => dTDP-L-rhamnose. dTDP-L-rhamnose + NADP+ <=> dTDP-4-dehydro-beta-L-rhamnose + NADPH + H+ (R02777, EC 1.1.1.133). Catalysed by dTDP-4-dehydrorhamnose reductase: BKM31_06380, BKM31_42805.

Further reactions
* UDP-N-acetyl-alpha-D-glucosamine => UDP-2-acetamido-2,6-dideoxy-beta-L-arabino-hexos-4-ulose. UDP-N-acetyl-alpha-D-glucosamine <=> UDP-2-acetamido-2,6-dideoxy-beta-L-arabino-hexos-4-ulose + H2O (R09697, EC 4.2.1.115). Catalysed by UDP-N-acetylglucosamine 4,6-dehydratase: BKM31_40055.
* UDP-glucose => UDP-glucuronate. UDP-glucose + H2O + 2 NAD+ <=> UDP-glucuronate + 2 NADH + 2 H+ (R00286, EC 1.1.1.22). Catalysed by UDPglucose 6-dehydrogenase: BKM31_24740, BKM31_39040.
* N-Acetyl-D-mannosamine 6-phosphate <=> N-Acetylneuraminate 9-phosphate. N-Acetylneuraminate 9-phosphate + Orthophosphate <=> N-Acetyl-D-mannosamine 6-phosphate + Phosphoenolpyruvate + H2O (R04435, EC 2.5.1.56). Catalysed by N-acetylneuraminate synthase: BKM31_26205.
* D-Glucose 1-phosphate <=> CDP-glucose. CTP + D-Glucose 1-phosphate <=> Diphosphate + CDP-glucose (R00956, EC 2.7.7.33). Catalysed by glucose-1-phosphate cytidylyltransferase: BKM31_42790.
* UDP-N-acetyl-alpha-D-glucosamine => UDP-N-acetyl-2-amino-2-deoxy-D-glucuronate. UDP-N-acetyl-alpha-D-glucosamine + 2 NAD+ + H2O <=> UDP-N-acetyl-2-amino-2-deoxy-D-glucuronate + 2 NADH + 2 H+ (R00421, EC 1.1.1.136). Catalysed by UDP-N-acetyl-D-glucosamine dehydrogenase: BKM31_44115.
* N-Acetyl-D-mannosamine => N-Acetylneuraminate. N-Acetylneuraminate + Orthophosphate <=> N-Acetyl-D-mannosamine + Phosphoenolpyruvate + H2O (R01804, EC 2.5.1.56). Catalysed by N-acetylneuraminate synthase: BKM31_26205.
* GDP-mannose => GDP-4-dehydro-6-deoxy-D-mannose. GDP-mannose <=> GDP-4-dehydro-6-deoxy-D-mannose + H2O (R00888, EC 4.2.1.47). Catalysed by GDPmannose 4,6-dehydratase: BKM31_52800.
* UDP-N-acetyl-alpha-D-glucosamine <=> UDP-N-acetyl-D-mannosamine (R00420, EC 5.1.3.14). Catalysed by UDP-N-acetylglucosamine 2-epimerase (non-hydrolysing): BKM31_44125.
* D-Glucose 1-phosphate <=> UDP-glucose. UTP + D-Glucose 1-phosphate <=> Diphosphate + UDP-glucose (R00289, EC 2.7.7.9). Catalysed by UTP--glucose-1-phosphate uridylyltransferase: BKM31_02020, BKM31_50400.
* N-Acetyl-alpha-D-glucosamine 1-phosphate => UDP-N-acetyl-alpha-D-glucosamine. UTP + N-Acetyl-alpha-D-glucosamine 1-phosphate <=> Diphosphate + UDP-N-acetyl-alpha-D-glucosamine (R00416, EC 2.7.7.23). Catalysed by bifunctional UDP-N-acetylglucosamine pyrophosphorylase / glucosamine-1-phosphate N-acetyltransferase: BKM31_50840.

Other genes on the map
* BKM31_06210: epimerase [K01784; EC 5.1.3.2]
* BKM31_43185: NAD-dependent dehydratase [K01784; EC 5.1.3.2]
* BKM31_39750: UDP-glucose 4-epimerase GalE [K01784; EC 5.1.3.2]
* BKM31_39885: UDP-glucose 4-epimerase GalE [K01784; EC 5.1.3.2]
* BKM31_52460: UDP-glucose 4-epimerase [K01784; EC 5.1.3.2]
* BKM31_42690: hypothetical protein [K01784; EC 5.1.3.2]
* BKM31_47475: NAD-dependent epimerase [K01784; EC 5.1.3.2]
* BKM31_48405: carbohydrate kinase [K01809; EC 5.3.1.8]
* BKM31_10790: mannose-6-phosphate isomerase, class I [K01809; EC 5.3.1.8]
* BKM31_39575: phosphomannomutase [K01840; EC 5.4.2.8]
* BKM31_38710: phosphomannomutase/phosphoglucomutase [K01840; EC 5.4.2.8]

Compounds on the reference map, across all species
UDP-glucose; UDP-N-acetyl-alpha-D-glucosamine; UDP-alpha-D-galactose; D-Fructose 6-phosphate; GDP-mannose; D-Glucose 1-phosphate; CMP-N-acetylneuraminate; UDP-glucuronate; UDP-N-acetyl-D-galactosamine; N-Acetylneuraminate; D-Mannose 6-phosphate; GDP-L-fucose; CDP-glucose; UDP-D-galacturonate; D-Mannose 1-phosphate; N-Acetyl-D-mannosamine; dTDP-4-dehydro-beta-L-rhamnose; dTDP-glucose; UDP-N-acetyl-D-mannosamine; CDP-4-dehydro-6-deoxy-D-glucose; GDP-4-dehydro-6-deoxy-D-mannose; CDP-abequose; UDP-L-iduronate; GDP-6-deoxy-D-talose; GDP-6-deoxy-D-mannose; dTDP-6-deoxy-beta-L-talose; dTDP-L-rhamnose; CDP-3,6-dideoxy-D-glucose; CDP-3,6-dideoxy-D-mannose; UDP-alpha-D-galactofuranose; dTDP-4-amino-4,6-dideoxy-D-glucose; CDP-4-dehydro-3,6-dideoxy-D-glucose; dTDP-4-amino-4,6-dideoxy-D-galactose; N-Acetyl-alpha-D-glucosamine 1-phosphate; UDP-N-acetyl-2-amino-2-deoxy-D-glucuronate; UDP-2-acetamido-4-dehydro-2,6-dideoxyglucose; UDP-2-acetamido-4-amino-2,4,6-trideoxy-alpha-D-glucose; dTDP-4-acetamido-4,6-dideoxy-D-glucose; UDP-N-acetyl-D-mannosaminouronate; dTDP-D-fucose; dTDP-4-oxo-6-deoxy-D-glucose; dTDP-3-oxo-6-deoxy-D-glucose; dTDP-3-amino-3,6-dideoxy-D-glucose; UDP-N-acetyl-D-galactosaminuronic acid; CDP-4-dehydro-3,6-dideoxy-D-glucose epimer; CDP-ascarylose; UDP-2,3-diacetamido-2,3-dideoxy-alpha-D-glucuronate; UDP-2,3-diacetamido-2,3-dideoxy-alpha-D-mannuronate; UDP-2-acetamido-2,6-dideoxy-beta-L-arabino-hexos-4-ulose; dTDP-3-amino-3,6-dideoxy-alpha-D-galactopyranose; dTDP-3-dehydro-6-deoxy-alpha-D-galactopyranose; UDP-4-amino-4,6-dideoxy-N-acetyl-beta-L-altrosamine; UDP-2,4-bis(acetamido)-2,4,6-trideoxy-beta-L-altropyranose; 2,4-Bis(acetamido)-2,4,6-trideoxy-beta-L-altropyranose; Pseudaminic acid; CMP-pseudaminic acid; dTDP-3-acetamido-3,6-dideoxy-alpha-D-galactopyranose; UDP-2-acetamido-3-amino-2,3-dideoxy-alpha-D-glucuronate; UDP-2-acetamido-2-deoxy-alpha-D-ribo-hex-3-uluronate; dTDP-4-acetamido-4,6-dideoxy-alpha-D-galactose; GDP-4-dehydro-3,6-dideoxy-alpha-D-mannose; GDP-beta-L-colitose; GDP-4-amino-4,6-dideoxy-alpha-D-mannose; GDP-4-acetamido-4,6-dideoxy-alpha-D-mannose; dTDP-alpha-D-fucofuranose; UDP-2-acetamido-2,6-dideoxy-beta-L-talose; UDP-2-acetamido-2,6-dideoxy-beta-L-lyxo-4-hexulose; UDP-N-acetyl-beta-L-fucosamine; UDP-2-acetamido-2-deoxy-alpha-D-galacturonamide; UDP-2,3-dideoxy-2-acetamido-3-acetamidino-alpha-D-mannuronic acid; UDP-2-acetamido-4-(D-alanylamino)-2,4,6-trideoxy-alpha-D-glucopyranose; UDP-2-acetamido-4-(D-alanylamino)-2,4,6-trideoxy-alpha-D-mannopyranose; 2-Acetamido-4-(D-alanylamino)-2,4,6-trideoxy-D-mannopyranose; 5-N-Acetyl-7-N-(D-alanyl)-legionaminic acid; CMP-5-N-acetyl-7-N-(D-alanyl)-legionaminic acid; UDP-2,4-diacetamido-2,4,6-trideoxy-beta-L-idose; UDP-2,4-diacetamido-2,4,6-trideoxy-beta-L-gulose; 2,4-Diacetamido-2,4,6-trideoxy-beta-L-gulose; 5,7-Diacetamido-3,5,7,9-tetradeoxy-L-glycero-D-galacto-non-2-ulosonic acid; CMP-5,7-diacetamido-3,5,7,9-tetradeoxy-L-glycero-D-galacto-non-2-ulosonic acid; dTDP-3-acetamido-3,6-dideoxy-alpha-D-glucose; UDP-2-acetamido-2,6-dideoxy-beta-L-mannose; UDP-2-acetamido-2,6-dideoxy-beta-L-glucose; UDP-2-acetamido-2,6-dideoxy-alpha-D-galactose; UDP-2-acetamido-2,6-dideoxy-alpha-D-glucose; UDP-2,6-dideoxy-2-acetamidino-beta-L-galactose; UDP-4-amino-4,6-dideoxy-N-acetyl-beta-L-idosamine; GDP-N-formyl-alpha-D-perosamine; UDP-2-acetamido-4-amino-2,4,6-trideoxy-D-galactose; UDP-2-acetamido-2-deoxy-L-altruronic acid

Modules complete in this genome
* dTDP-L-Rha biosynthesis, Glc-1P => dTDP-L-Rha (M00793)

Related pathways
* Amino sugar and nucleotide sugar metabolism
